Carbohydrates and related molecules in Thermus aquaticus Y51MC23
Subsystem of EMBL GEMs Thermus aquaticus Y51MC23, a genome-scale metabolic model of Thermus aquaticus Y51MC23. It holds 5 reactions and 3 genes.
The model file names no subsystems; reactions are grouped by the subsystem or pathway that their identifiers have in BiGG, VMH, KEGG or MetaCyc, so a group may be only a fragment of its pathway.

- H2O + Formamide → Formate + Ammonium in the cytosol. FORAMD (EC 3.5.1.49), encoded by WP_003046763.1.
- 2 Glyoxylate + H+ → CO2 + 2 Hydroxy 3 oxopropanoate in the cytosol. Glyoxalate carboligase (EC 4.1.1.47), no gene assigned.
- (R)-Glycerate + Nicotinamide adenine dinucleotide ⇌ H+ + Nicotinamide adenine dinucleotide - reduced + 2 Hydroxy 3 oxopropanoate in the cytosol. 2 hydroxy 3 oxopropionate reductase  NAD (EC 1.1.1, 1.1.1.60), encoded by WP_003047033.1.
- 2-Methylcitrate ⇌ Methylisocitrate in the cytosol. Methyl cis aconitase, no gene assigned.
- 2 H2O + Dextrin → 2 D-Glucose in the cytosol. Maltodextrin glucosidase  dextrin, encoded by WP_003045195.1.

Genes: WP_003046763.1, WP_003047033.1, WP_003045195.1